One subsystem of EMBL GEMs Solibacillus silvestris DSM 12223, a genome-scale metabolic model of Solibacillus silvestris DSM 12223: 4 reactions and 2 genes.
The model file names no subsystems; reactions are grouped by the subsystem or pathway that their identifiers have in BiGG, VMH, KEGG or MetaCyc, so a group may be only a fragment of its pathway.

reaction | equation | compartment | EC | gene rule | PMID
Acyl Carrier Protein Synthase | CoA + H2O → 2 H+ + Pantetheine 4'-phosphate + Adenosine 3',5'-bisphosphate | cytosol | 3.6.1.- | WP_008407540.1 | -
Hydroxymethylpyrimidine kinase (CTP) | 4-Amino-5-hydroxymethyl-2-methylpyrimidine + CTP → 4-Amino-2-methyl-5-phosphomethylpyrimidine + CDP + H+ | cytosol | - | WP_008405120.1 | -
Hydroxymethylpyrimidine kinase (UTP) | 4-Amino-5-hydroxymethyl-2-methylpyrimidine + UTP → 4-Amino-2-methyl-5-phosphomethylpyrimidine + H+ + UDP | cytosol | - | WP_008405120.1 | -
Hydroxymethylpyrimidine kinase (GTP) | 4-Amino-5-hydroxymethyl-2-methylpyrimidine + GTP → 4-Amino-2-methyl-5-phosphomethylpyrimidine + GDP + H+ | cytosol | - | WP_008405120.1 | -

Subsystem: Vitamins and Cofactor Biosynthesis